Organism: Vanilla planifolia
Source: MapMan bin assignment (PLAZA 5.0)

Genes assigned to this bin (1):
- HPP92_021833

MapMan bin: Protein translocation > peroxisome > importomer translocation system > cargo-receptor docking complex > component Pex14
Identifier: 23.4.1.2.2
Parent bin: Protein translocation > peroxisome > importomer translocation system > cargo-receptor docking complex
